D-ribose degradation in Pseudofulvimonas gallinarii

Class: Carbohydrate metabolism. Proteins placed by automatic annotation (unreviewed entries).

Sub-pathway: D-ribose 5-phosphate from beta-D-ribopyranose
Step 2 of 2: ribokinase (EC 2.7.1.15). Genes: rbsK (EDC25_12617, A0A4S3KY03)
  D-ribose + ATP = D-ribose 5-phosphate + ADP + H(+) [RHEA:13697]
